superpathway of glyoxylate cycle

Organism: Solanum lycopersicum
Source: LycoCyc Gramene table (computationally predicted pathway/genome database)
The source copy stores no step order; order and directions below are inferred from shared metabolites.

Identifier: PWY-561
Pathway class: Generation of Precursor Metabolites and Energy
Sub-pathways: glyoxylate cycle; fatty acid β-oxidation II (core pathway)
Linked pathways: phosphoenolpyruvate -> gluconeogenesis
Evidence in the reference record: computational

Summary (from the reference record of this pathway):
General Information: This superpathway links the conversion of fatty acids to carbohydrates. The conversion via glyoxylate cycle has been studied primarily in oil seed plants such as castor bean, peanut, sunflower, oilseed rape and the model plant Arabidopsis thaliana where lipids rather than carbohydrates are the major seed storage reserve. In this process fatty acids are converted to soluble carbohydrates, normally sucrose, which is subsequently translocated from lipid storage cells such as seed endosperm to growing seedlings. In some oilseed plants, such as Arabidopsis, which store lipids mainly in cotyledons of embryo instead of in endosperms, the conversion of lipids to sucrose for translocation is less significant. Some evidence suggests that stored lipids are involved in respiration by filling in the TCA cycle with intermediate products of the glyoxylate cycle [PMID 11173291]. At the onset of seed germination, lipids are broken down to fatty acids in the lipid bodies. The derived fatty acids then enter the glyoxysomes, which are specialized form of peroxisomes only present temporarily during seed germination. Within the glyoxysomes, fatty acids are broken down to Acetyl-CoA through fatty acid β-oxidation II (core pathway). Acetyl-CoA then enters the glyoxylate cycle. The net result of the glyoxylate cycle is the conversion of two molecules of acetyl-CoA to one succinate molecule. Succinate is believed to diffuse out of the glyoxysome and is converted to malate in the mitochondrion by sharing some same reactions of the TCA cycle. In the cytosol, malate is further converted to oxaloacetate and enters the gluconeogenesis pathway to produce glucose and ultimately sucrose.

Steps:
1. fumarate + H2O <=> (S)-malate (EC 4.2.1.2; FUMHYDR-RXN)
   enzyme: fumarate hydratase, encoded by SGN-U566192, SGN-U570526, SGN-U595036
   follows step 12
[fatty acid β-oxidation II (core pathway)]
2. an acyl-CoA + dioxygen => a (2E)-2-enoyl-CoA + hydrogen peroxide (EC 1.3.3.6; ACYL-COA-OXIDASE-RXN)
   enzyme: acyl-CoA oxidase, encoded by SGN-U581236, SGN-U594820, SGN-U575562, SGN-U581519, SGN-U578354, SGN-U584054, SGN-U584053, SGN-U584881, SGN-U597910
3. a (2E)-2-enoyl-CoA + H2O <=> a 2,3,4-saturated (3S)-3-hydroxyacyl-CoA (EC 4.2.1.17; ENOYL-COA-HYDRAT-RXN)
   enzyme: enoyl-CoA hydratase, encoded by SGN-U564353, SGN-U569509, SGN-U593899, SGN-U565753, SGN-U567767, SGN-U566250, SGN-U565744, SGN-U565747, SGN-U575780, SGN-U583325, SGN-U565751, SGN-U595136, SGN-U565742, SGN-U595622, SGN-U565750
   enzyme: enoyl-CoA hydratase 2, encoded by SGN-U564561, SGN-U564563
   enzyme: enoyl-CoA hydratase||enoyl-CoA hydratase||enoyl-CoA hydratase||3-hydroxyisobutyryl-CoA hydrolase, encoded by SGN-U571507
4. a 2,3,4-saturated fatty acid + coenzyme A + ATP => a 2,3,4-saturated fatty acyl CoA + diphosphate + AMP (EC 6.2.1; ACYLCOASYN-RXN)
   enzyme: long-chain-fatty-acid-CoA ligase, encoded by SGN-U567267, SGN-U585513, SGN-U573278, SGN-U570952, SGN-U588416, SGN-U569341, SGN-U578444
   enzyme: Medium-chain-fatty-acid--CoA ligase, encoded by SGN-U582208, SGN-U563578, SGN-U586262
   enzyme: long-chain-fatty-acid-CoA ligase||long-chain-fatty-acid-CoA ligase||long-chain-fatty-acid-CoA ligase|| long-chain-fatty-acid-CoA ligase||long-chain-fatty-acid-CoA ligase, encoded by SGN-U587105, SGN-U575624, SGN-U588670, SGN-U575625, SGN-U570575, SGN-U600668
   enzyme: Putative long-chain-fatty-acid--CoA ligase, encoded by SGN-U580683
5. a 2,3,4-saturated 3-oxoacyl-CoA + coenzyme A => a 2,3,4-saturated fatty acyl CoA + acetyl-CoA (EC 2.3.1.16; KETOACYLCOATHIOL-RXN)
   enzyme: acetyl-CoA C-acyltransferase, encoded by SGN-U591016, SGN-U591191, SGN-U590452, SGN-U579889, SGN-U593381, SGN-U593167, SGN-U576009, SGN-U579588
[glyoxylate cycle]
6. acetyl-CoA + H2O + oxaloacetate => citrate + coenzyme A + H+ (EC 2.3.3.3, 2.3.3.16, 2.3.3.1; CITSYN-RXN)
   enzyme: ATP citrate synthase, encoded by SGN-U585786
   enzyme: citrate (SI)-synthase, encoded by SGN-U593681, SGN-U573543, SGN-U578446, SGN-U581158
   follows step 11
7. citrate <=> cis-aconitate + H2O (EC 4.2.1.3; ACONITATEDEHYDR-RXN)
   enzyme: aconitate hydratase, encoded by SGN-U592382, SGN-U593070, SGN-U577613, SGN-U580558, SGN-U580991
8. cis-aconitate + H2O <=> D-threo-isocitrate (EC 4.2.1.3; ACONITATEHYDR-RXN)
   enzyme: aconitate hydratase, encoded by SGN-U592382, SGN-U593070, SGN-U577613, SGN-U580558, SGN-U580991
9. D-threo-isocitrate => glyoxylate + succinate (EC 4.1.3.1; ISOCIT-CLEAV-RXN)
   enzyme: isocitrate lyase, encoded by SGN-U589721, SGN-U572847
10. acetyl-CoA + H2O + glyoxylate => H+ + (S)-malate + coenzyme A (EC 2.3.3.9; MALSYN-RXN)
   enzyme: malate synthase, encoded by SGN-U596374, SGN-U573203, SGN-U573204
11. (S)-malate + NAD+ <=> oxaloacetate + NADH + H+ (EC 1.1.1.37; MALATE-DEH-RXN)
   enzyme: malate dehydrogenase, encoded by SGN-U596545, SGN-U565569, SGN-U589911, SGN-U596839, SGN-U563477, SGN-U596548, SGN-U574918, SGN-U574917, SGN-U574919, SGN-U592052, SGN-U577771, SGN-U563478, SGN-U570017, SGN-U581457, SGN-U565568, SGN-U589431, SGN-U570596, SGN-U570018
   enzyme: Malate dehydrogenase, mitochondrial, encoded by SGN-U565567
12. an electron-transfer quinone + succinate [in] <=> an electron-transfer quinol + fumarate [in] (EC 1.3.5.1; RXN-14971; location: inner membrane (sensu Gram-negative Bacteria))
   no enzyme is linked to this step in the database
   follows step 9
13. oxaloacetate + ATP <=> CO2 + phosphoenolpyruvate + ADP (EC 4.1.1.49; PEPCARBOXYKIN-RXN)
   enzyme: phosphoenolpyruvate carboxykinase (ATP), encoded by SGN-U574829, SGN-U591069, SGN-U591560, SGN-U578470, SGN-U591990, SGN-U592186, SGN-U579925
   follows step 11

Genes (96): SGN-U566192, SGN-U570526, SGN-U595036, SGN-U581236, SGN-U594820, SGN-U575562, SGN-U581519, SGN-U578354, SGN-U584054, SGN-U584053, SGN-U584881, SGN-U597910, SGN-U564353, SGN-U569509, SGN-U593899, SGN-U565753, SGN-U567767, SGN-U564561, SGN-U566250, SGN-U565744, SGN-U564563, SGN-U565747, SGN-U575780, SGN-U583325, SGN-U565751, SGN-U571507, SGN-U595136, SGN-U565742, SGN-U595622, SGN-U565750, SGN-U567267, SGN-U582208, SGN-U587105, SGN-U575624, SGN-U563578, SGN-U585513, SGN-U573278, SGN-U570952, SGN-U588670, SGN-U586262, SGN-U575625, SGN-U570575, SGN-U588416, SGN-U569341, SGN-U578444, SGN-U600668, SGN-U580683, SGN-U591016, SGN-U591191, SGN-U590452, SGN-U579889, SGN-U593381, SGN-U593167, SGN-U576009, SGN-U579588, SGN-U585786, SGN-U593681, SGN-U573543, SGN-U578446, SGN-U581158, SGN-U592382, SGN-U593070, SGN-U577613, SGN-U580558, SGN-U580991, SGN-U589721, SGN-U572847, SGN-U596374, SGN-U573203, SGN-U573204, SGN-U596545, SGN-U565569, SGN-U589911, SGN-U596839, SGN-U563477, SGN-U596548, SGN-U574918, SGN-U574917, SGN-U574919, SGN-U592052, SGN-U565567, SGN-U577771, SGN-U563478, SGN-U570017, SGN-U581457, SGN-U565568, SGN-U589431, SGN-U570596, SGN-U570018, SGN-U574829, SGN-U591069, SGN-U591560, SGN-U578470, SGN-U591990, SGN-U592186, SGN-U579925
